MapMan bin: External stimuli response > pathogen > effector-triggered immunity (ETI) network > EDS1-PAD4/SAG101 signalling heterodimers > component SAG101
Species: Carica papaya
Database: MapMan bin assignment (PLAZA 5.0)
Identifier: 26.9.2.4.3
Parent bin: External stimuli response > pathogen > effector-triggered immunity (ETI) network > EDS1-PAD4/SAG101 signalling heterodimers

Genes assigned to this bin (1):
- Cpa.g.sc14.87
